Organism: Elaeis guineensis
Source: MapMan bin assignment (PLAZA 5.0)

Mitochondrial ribosome (57):
p5.00_sc00074_p0057, p5.00_sc00050_p0054, p5.00_sc00081_p0020, p5.00_sc00031_p0022, p5.00_sc11625_p0001, p5.00_sc00495_p0008, p5.00_sc00402_p0006, p5.00_sc00010_p0038, p5.00_sc00189_p0007, p5.00_sc00002_p0108, p5.00_sc00116_p0064, p5.00_sc00313_p0007, p5.00_sc00038_p0189, p5.00_sc00402_p0008, p5.00_sc00062_p0015, p5.00_sc00166_p0024, p5.00_sc00217_p0016, p5.00_sc00008_p0166, p5.00_sc00081_p0022, p5.00_sc00043_p0039, p5.00_sc00188_p0001, p5.00_sc00402_p0009, p5.00_sc00048_p0049, p5.00_sc00069_p0070, p5.00_sc00083_p0047,
p5.00_sc00129_p0009, p5.00_sc00006_p0111, p5.00_sc00041_p0033, p5.00_sc00135_p0053, p5.00_sc01019_p0004, p5.00_sc00099_p0046, p5.00_sc00061_p0045, p5.00_sc01808_p0001, p5.00_sc00099_p0140, p5.00_sc00121_p0094, p5.00_sc00029_p0036, p5.00_sc00121_p0095, p5.00_sc00054_p0020, p5.00_sc00114_p0013, p5.00_sc00255_p0004, p5.00_sc00044_p0086, p5.00_sc00097_p0045, p5.00_sc00160_p0007, p5.00_sc00014_p0143, p5.00_sc07005_p0001, p5.00_sc00019_p0126, p5.00_sc00004_p0191, p5.00_sc00042_p0046, p5.00_sc00001_p0842, p5.00_sc00097_p0056,
p5.00_sc00337_p0004, p5.00_sc00011_p0091, p5.00_sc00115_p0005, p5.00_sc00005_p0260, p5.00_sc00011_p0038, p5.00_sc00031_p0045, p5.00_sc00010_p0165

Plastidial ribosome (52):
p5.00_sc00001_p0354, p5.00_sc00001_p0630, p5.00_sc00001_p0842, p5.00_sc00002_p0165, p5.00_sc00002_p0451, p5.00_sc00002_p0492, p5.00_sc00003_p0360, p5.00_sc00004_p0003, p5.00_sc00004_p0020, p5.00_sc00004_p0191, p5.00_sc00007_p0223, p5.00_sc00008_p0258, p5.00_sc00008_p0298, p5.00_sc00009_p0161, p5.00_sc00016_p0031, p5.00_sc00017_p0193, p5.00_sc00017_p0261, p5.00_sc00017_p0296, p5.00_sc00018_p0130, p5.00_sc00020_p0165, p5.00_sc00022_p0086, p5.00_sc00030_p0044, p5.00_sc00032_p0027, p5.00_sc00050_p0145, p5.00_sc00051_p0009,
p5.00_sc00052_p0031, p5.00_sc00058_p0088, p5.00_sc00059_p0100, p5.00_sc00080_p0106, p5.00_sc00084_p0022, p5.00_sc00099_p0140, p5.00_sc00108_p0006, p5.00_sc00121_p0094, p5.00_sc00121_p0095, p5.00_sc00123_p0040, p5.00_sc00128_p0054, p5.00_sc00148_p0049, p5.00_sc00166_p0032, p5.00_sc00167_p0018, p5.00_sc00169_p0014, p5.00_sc00194_p0015, p5.00_sc00229_p0024, p5.00_sc00267_p0007, p5.00_sc00285_p0001, p5.00_sc00324_p0003, p5.00_sc00400_p0001, p5.00_sc00402_p0008, p5.00_sc00495_p0008, p5.00_sc00512_p0001, p5.00_sc00650_p0002,
p5.00_sc01038_p0001, p5.00_sc02986_p0001

Translation initiation (6):
p5.00_sc00075_p0067, p5.00_sc00010_p0044, p5.00_sc00221_p0009, p5.00_sc02507_p0001, p5.00_sc03448_p0001, p5.00_sc00008_p0069

Translation elongation (14):
p5.00_sc00020_p0216, p5.00_sc00020_p0217, p5.00_sc00348_p0010, p5.00_sc00002_p0264, p5.00_sc00371_p0005, p5.00_sc01136_p0002, p5.00_sc00073_p0041, p5.00_sc00003_p0314, p5.00_sc00096_p0091, p5.00_sc00186_p0001, p5.00_sc00001_p0503, p5.00_sc00108_p0039, p5.00_sc00027_p0164, p5.00_sc00035_p0101

Translation termination (7):
p5.00_sc00034_p0169, p5.00_sc00007_p0277, p5.00_sc00032_p0095, p5.00_sc00060_p0073, p5.00_sc00188_p0003, p5.00_sc00009_p0009, p5.00_sc00027_p0184

Peptide deformylation (3):
p5.00_sc00105_p0080 p5.00_sc00167_p0022 p5.00_sc00008_p0267

MapMan bin: Protein biosynthesis > organelle machinery
Identifier: 17.7
Parent bin: Protein biosynthesis
Child terms with annotated genes: Protein biosynthesis > organelle machinery > mitochondrial ribosome (57); Protein biosynthesis > organelle machinery > plastidial ribosome (52); Protein biosynthesis > organelle machinery > translation initiation (6); Protein biosynthesis > organelle machinery > translation elongation (14); Protein biosynthesis > organelle machinery > translation termination (7); Protein biosynthesis > organelle machinery > peptide deformylation (3)
